Organism: Pseudooceanicola atlanticus. Proteins placed by automatic annotation (unreviewed entries).

Sub-pathway: spermidine from putrescine
Step 1 of 1: spermidine synthase (EC 2.5.1.16). Genes: speE (ATO9_14895, A0A0A0EAD4), speE (ATO9_04470, A0A0A0EJG4)
  S-adenosyl 3-(methylsulfanyl)propylamine + putrescine = S-methyl-5'-thioadenosine + spermidine + H(+) [RHEA:12721]

Pathway: spermidine biosynthesis (amine and polyamine biosynthesis) in Pseudooceanicola atlanticus.
